Sphingolipid metabolism in Rhynchophorus ferrugineus

Class: Lipid metabolism. Proteins placed by automatic annotation (unreviewed entries).

Member. Genes: GWI33_002847 (A0A834MP96)
  UDP-alpha-D-xylose + an N-acylsphing-4-enine = a beta-D-xylosyl-(1<->1')-N-acylsphing-4-enine + UDP + H(+) [RHEA:70243]
  N-(9Z-octadecenoyl)-sphing-4-enine + UDP-alpha-D-xylose = beta-D-xylosyl-(1<->1')-N-(9Z-octadecenoyl)-sphing-4-enine + UDP + H(+) [RHEA:70247]
Other members. Genes: GWI33_015076 (A0A834M4V2)
